Amino sugar and nucleotide sugar metabolism in unclassified Clostridiales Family XIII. Incertae Sedis (metagenomic species pangenome msp_1053)
Subsystem of Gut microbiome atlas model msp_1053, a genome-scale metabolic model of unclassified Clostridiales Family XIII. Incertae Sedis (metagenomic species pangenome msp_1053). It holds 7 reactions.
The model file names no subsystems; reactions are grouped by the subsystem or pathway that their identifiers have in BiGG, VMH, KEGG or MetaCyc, so a group may be only a fragment of its pathway.

1. Hexosaminidase, EC 3.2.1.52
   H2O + Chitobiose -> 2 N-Acetyl-D-glucosamine  (cytosol)

2. D-Glucosamine 1-phosphate 1,6-phosphomutase, EC 5.4.2.10, 5.4.2.2
   D-Glucosamine1-phosphate <-> D-Glucosamine phosphate  (cytosol)

3. Acetyl-CoA:D-glucosamine-1-phosphate N-acetyltransferase, EC 2.3.1.157, 2.3.1.4
   Acetyl-CoA + D-Glucosamine1-phosphate -> CoA + H+ + N-Acetyl-D-glucosamine1-phosphate  (cytosol)

4. UTP:N-acetyl-alpha-D-glucosamine-1-phosphate uridylyltransferase, EC 2.7.7.23
   UTP + N-Acetyl-D-glucosamine1-phosphate <-> PPi + UDP-N-acetylglucosamine  (cytosol)

5. Phosphoenolpyruvate:UDP-N-acetyl-D-glucosamine, EC 2.5.1.7
   UDP-N-acetylglucosamine + Phosphoenolpyruvate <-> Phosphate + H+ + UDP-N-acetylglucosamine enolpyruvate  (cytosol)

6. UDP-N-acetylmuramate:NADP+ oxidoreductase, EC 1.1.1.158
   NADH + H+ + UDP-N-acetylglucosamine enolpyruvate -> NAD + UDP-MurNAc  (cytosol)

7. UDP-N-acetylmuramate:NADP+ oxidoreductase, EC 1.1.1.158
   NADPH + H+ + UDP-N-acetylglucosamine enolpyruvate -> NADP + UDP-MurNAc  (cytosol)